Organism: Chenopodium quinoa
Source: MapMan bin assignment (PLAZA 5.0)

Component DRE2 (4):
AUR62005202 AUR62015205 LOC110702050 LOC110736858

Component TAH18 (2):
LOC110728189, AUR62014524

MapMan bin: Coenzyme metabolism > iron-sulfur cluster assembly machinery > cytosolic CIA system > assembly phase > electron donor complex
Identifier: 7.11.3.1.1
Parent bin: Coenzyme metabolism > iron-sulfur cluster assembly machinery > cytosolic CIA system > assembly phase
Child terms with annotated genes: Coenzyme metabolism > iron-sulfur cluster assembly machinery > cytosolic CIA system > assembly phase > electron donor complex > component DRE2 (4); Coenzyme metabolism > iron-sulfur cluster assembly machinery > cytosolic CIA system > assembly phase > electron donor complex > component TAH18 (2)
